MapMan bin: DNA > unspecified;DNA > synthesis/chromatin structure;RNA > regulation of transcription > PHD finger transcription factor;RNA > regulation of transcription > chromatin remodeling factors
Species: Chlamydomonas reinhardtii
Database: MapMan bin assignment (MapMan 3, JGI v5.5)
Parent bin: DNA > unspecified;DNA > synthesis/chromatin structure;RNA > regulation of transcription > PHD finger transcription factor;RNA > regulation of transcription

Genes assigned to this bin (1):
- CHLRE_08g377200v5 (uncharacterized protein)
